Tetrahydrofolate biosynthesis in Thermoflexibacter ruber

Class: Cofactor biosynthesis. Proteins placed by automatic annotation (unreviewed entries).

Sub-pathway: 2-amino-4-hydroxy-6-hydroxymethyl-7,8-dihydropteridine diphosphate from 7,8-dihydroneopterin triphosphate
Step 3 of 4: dihydroneopterin aldolase (EC 4.1.2.25). Genes: SAMN04488541_100426 (A0A1I2C0T1)
  7,8-dihydroneopterin = 6-hydroxymethyl-7,8-dihydropterin + glycolaldehyde [RHEA:10540]

Sub-pathway: 7,8-dihydrofolate from 2-amino-4-hydroxy-6-hydroxymethyl-7,8-dihydropteridine diphosphate and 4-aminobenzoate
Step 1 of 2: dihydropteroate synthase (EC 2.5.1.15). Genes: SAMN04488541_100968 (A0A1I2EA29)
  (7,8-dihydropterin-6-yl)methyl diphosphate + 4-aminobenzoate = 7,8-dihydropteroate + diphosphate [RHEA:19949]

Sub-pathway: 5,6,7,8-tetrahydrofolate from 7,8-dihydrofolate
Step 1 of 1: dihydrofolate reductase (EC 1.5.1.3). Genes: SAMN04488541_101846 (A0A1I2GH39)
  (6S)-5,6,7,8-tetrahydrofolate + NADP(+) = 7,8-dihydrofolate + NADPH + H(+) [RHEA:15009]

Not placed at a step:
Other members. Genes: SAMN04488541_101476 (A0A1I2FP73)
